Steroid biosynthesis in Rhinoptilus africanus

Class: Lipid metabolism. Proteins placed by automatic annotation (unreviewed entries).

Other members. Genes: Cyp17a1 (RHIAFR_R11991, A0A7L1J3T0)
